DUMP biosynthesis in Thalassovita mangrovi

Class: Pyrimidine metabolism. Proteins placed by automatic annotation (unreviewed entries).

Sub-pathway: dUMP from dCTP (dUTP route)
Step 2 of 2: dUTP diphosphatase (EC 3.6.1.23). Genes: dut (GR167_15000, A0A6L8LKW4)
  dUTP + H2O = dUMP + diphosphate + H(+) [RHEA:10248]
